A KEGG organism pathway
Organism: Dyadobacter chenhuakuii (Prokaryotes > Bacteria > Bacteroidota > Dyadobacter)
Projected from a reference pathway through KEGG orthologs, so not all of it need apply to this organism.

Reaction sequence 1:
Step 1: GDP-mannose => GDP-4-dehydro-6-deoxy-D-mannose. GDP-mannose <=> GDP-4-dehydro-6-deoxy-D-mannose + H2O (R00888, EC 4.2.1.47). Catalysed by GDPmannose 4,6-dehydratase: gmd (NFI80_01015), gmd (NFI80_17730).
Step 2: GDP-4-dehydro-6-deoxy-D-mannose => GDP-L-fucose. GDP-L-fucose + NADP+ <=> GDP-4-dehydro-6-deoxy-D-mannose + NADPH + H+ (R05692, EC 1.1.1.271). Catalysed by GDP-L-fucose synthase: NFI80_01020, NFI80_18765.

Reaction sequence 2 (genes listed for only part of it):
Step 1: D-Mannose => D-Mannose 6-phosphate. Reaction R01326. No gene is listed for this step.
Step 2: D-Mannose 6-phosphate <=> D-Mannose 1-phosphate (R01818, EC 5.4.2.8). Catalysed by phosphomannomutase: glmM (NFI80_15070).
Step 3: D-Mannose 1-phosphate => GDP-mannose. GTP + D-Mannose 1-phosphate <=> Diphosphate + GDP-mannose (R00885, EC 2.7.7.13). Catalysed by mannose-1-phosphate guanylyltransferase: NFI80_18050.

Further reactions:
- D-Fructose => D-Fructose 6-phosphate. ATP + D-Fructose <=> ADP + D-Fructose 6-phosphate (R00760, EC 2.7.1.4). Catalysed by fructokinase: NFI80_10545, NFI80_11050.
- D-Fructose 6-phosphate => D-Fructose 1,6-bisphosphate. ATP + D-Fructose 6-phosphate <=> ADP + D-Fructose 1,6-bisphosphate (R00756, EC 2.7.1.11). Catalysed by 6-phosphofructokinase 1: pfkA (NFI80_21900); 6-phosphofructokinase 2: NFI80_14335.
- D-Fructose 1,6-bisphosphate => D-Fructose 6-phosphate. D-Fructose 1,6-bisphosphate + H2O <=> D-Fructose 6-phosphate + Orthophosphate (R00762, EC 3.1.3.11). Catalysed by fructose-1,6-bisphosphatase I: fbp (NFI80_04485).
- D-Fructose 1,6-bisphosphate <=> D-Glyceraldehyde 3-phosphate. D-Fructose 1,6-bisphosphate <=> Glycerone phosphate + D-Glyceraldehyde 3-phosphate (R01068, EC 4.1.2.13). Catalysed by fructose-bisphosphate aldolase, class II: NFI80_10630, fbaA (NFI80_24035).
- D-Glyceraldehyde 3-phosphate <=> Glycerone phosphate (R01015, EC 5.3.1.1). Catalysed by triosephosphate isomerase (TIM): tpiA (NFI80_18120).
- D-Fructose 1-phosphate <=> Glycerone phosphate + D-Glyceraldehyde (R02568, EC 4.1.2.13). Catalysed by fructose-bisphosphate aldolase, class II: NFI80_10630, fbaA.
- 1,4-beta-D-Mannan => D-Mannose. 1,4-beta-D-Mannan + (n-1) H2O <=> n D-Mannose (R01332, EC 3.2.1.78). Catalysed by mannan endo-1,4-beta-mannosidase: NFI80_02440.
- Fructan => D-Fructose. Fructan(n+1) + H2O <=> D-Fructose + Fructan(n) (R00879, EC 3.2.1.80). Catalysed by fructan beta-fructosidase: NFI80_11065.
- L-Rhamnose <=> L-Rhamnulose (R02437, EC 5.3.1.14). Catalysed by L-rhamnose isomerase / sugar isomerase: NFI80_14100.
- 2-Dehydro-3-deoxy-L-rhamnonate => 2,4-Diketo-3-deoxy-L-fuconate. 2-Dehydro-3-deoxy-L-rhamnonate + NAD+ <=> 2,4-Diketo-3-deoxy-L-fuconate + NADH + H+ (R11339, EC 1.1.1.401). Catalysed by 2-dehydro-3-deoxy-L-rhamnonate dehydrogenase (NAD+): NFI80_22220.
- ADP-mannose => D-Mannose 1-phosphate. ADP-mannose + H2O <=> AMP + D-Mannose 1-phosphate (R02677, EC 3.6.1.21). Catalysed by ADP-sugar diphosphatase: NFI80_09135.
- alpha-D-Glucose <=> D-Fructose (R00878, EC 5.3.1.5). Catalysed by xylose isomerase: xylA (NFI80_13600).
- D-Sorbitol => alpha-D-Glucose. D-Sorbitol + Oxygen <=> alpha-D-Glucose + Hydrogen peroxide (R11620, EC 1.1.3.41). Catalysed by alditol oxidase: NFI80_20955.
- D-Allose 6-phosphate <=> D-Allulose 6-phosphate (R09030, EC 5.3.1.6). Catalysed by ribose 5-phosphate isomerase B: NFI80_09875, rpiB (NFI80_12835).
- L-Fucono-1,5-lactone => L-Fuconate. L-Fucono-1,5-lactone + H2O <=> L-Fuconate (R10689, EC 3.1.1.120). Catalysed by L-fucono-1,5-lactonase: NFI80_24835.
- L-Fuconate => 2-Dehydro-3-deoxy-L-fuconate. L-Fuconate <=> 2-Dehydro-3-deoxy-L-fuconate + H2O (R03688, EC 4.2.1.68). Catalysed by L-fuconate dehydratase: NFI80_01875.
- beta-L-Fucopyranose => L-Fucono-1,5-lactone. beta-L-Fucopyranose + NADP+ <=> L-Fucono-1,5-lactone + NADPH + H+ (R13105, EC 1.1.1.435). Catalysed by L-fucose dehydrogenase: NFI80_10845.
- D-Mannitol 1-phosphate <=> Mannitol. D-Mannitol 1-phosphate + H2O <=> Mannitol + Orthophosphate (R02167, EC 3.1.3.22). Catalysed by mannitol-1-/sugar-/sorbitol-6-/2-deoxyglucose-6-phosphatase: hxpB (NFI80_13050).

Other genes on the map:
- NFI80_24840: L-rhamnose mutarotase [K29028; EC 5.1.3.29]

This pathway is Fructose and mannose metabolism - Dyadobacter chenhuakuii.
KEGG pathway dyc00051
Class: Metabolism > Carbohydrate metabolism

Modules complete in this genome:
- GDP-L-Fuc biosynthesis, GDP-Man => GDP-L-Fuc (M01016)
